Organism: Stakelama tenebrarum. Proteins placed by automatic annotation (unreviewed entries).

Sub-pathway: 2-hydroxy-3-oxosuccinate from L-tartrate
Step 1 of 1: tartrate decarboxylase (EC 4.1.1.73); tartrate dehydrogenase (EC 1.1.1.93); D-malate dehydrogenase (decarboxylating) (EC 1.1.1.83). Genes: G5C33_02490 (A0A6G6Y223)
  (2R,3R)-tartrate + H(+) = (R)-glycerate + CO2 [RHEA:13317]
  (2R,3R)-tartrate + NAD(+) = 2-hydroxy-3-oxosuccinate + NADH + H(+) [RHEA:15209]
  tartrate + NAD(+) = 2-hydroxy-3-oxosuccinate + NADH + H(+) [RHEA:18853]
  (R)-malate + NAD(+) = pyruvate + CO2 + NADH [RHEA:18365]
  (2R,3S)-tartrate + NAD(+) = 2-hydroxy-3-oxosuccinate + NADH + H(+) [RHEA:16457]

Pathway: tartrate degradation (carbohydrate acid metabolism) in Stakelama tenebrarum.
